L-alanine degradation via dehydrogenase pathway in Micrococcus endophyticus

Class: Amino-acid degradation. Proteins placed by automatic annotation (unreviewed entries).

Sub-pathway: NH(3) and pyruvate from L-alanine
Step 1 of 1: alanine dehydrogenase (EC 1.4.1.1). Genes: HDA33_002363 (A0A7W9JLC2)
  L-alanine + NAD(+) + H2O = pyruvate + NH4(+) + NADH + H(+) [RHEA:18405]
